5-phospho-alpha-D-ribose 1-diphosphate biosynthesis in Sulfurimonas lithotrophica

Class: Metabolic intermediate biosynthesis. Proteins placed by automatic annotation (unreviewed entries).

Sub-pathway: 5-phospho-alpha-D-ribose 1-diphosphate from D-ribose 5-phosphate (route I)
Step 1 of 1: ribose-phosphate diphosphokinase (EC 2.7.6.1). Genes: prs (FJR48_02100, A0A5P8NYS2)
  D-ribose 5-phosphate + ATP = 5-phospho-alpha-D-ribose 1-diphosphate + AMP + H(+) [RHEA:15609]
